Organism: Acrocephalus arundinaceus. Proteins placed by automatic annotation (unreviewed entries).

Sub-pathway: L-methionine from L-homocysteine (MetH route)
Step 1 of 1: methionine synthase (EC 2.1.1.13). Genes: Mtr (ACRARU_R05136, A0A7K7PHL3)
  (6S)-5-methyl-5,6,7,8-tetrahydrofolate + L-homocysteine = (6S)-5,6,7,8-tetrahydrofolate + L-methionine [RHEA:11172]

Not placed at a step:
Other members. Genes: Bhmt (ACRARU_R11121, A0A7K7PP26)

Pathway: L-methionine biosynthesis via de novo pathway (amino-acid biosynthesis) in Acrocephalus arundinaceus.
